Pathway: Shigellosis - Petaurus breviceps papuanus (sugar glider)
KEGG pathway pbrv05131
Organism: Petaurus breviceps papuanus (sugar glider) (Eukaryotes > Animals > Mammals > other Metatheria)
The steps and any description are KEGG's general ones. This genome's genes are matched to them by orthology.
Class: Human Diseases > Infectious disease: bacterial

Shigellosis, or bacillary dysentery, is an intestinal infection caused by Shigella, a genus of enterobacteria. Shigella are potential food-borne pathogens that are capable of colonizing the intestinal epithelium by exploiting epithelial-cell functions and circumventing the host innate immune response. During basolateral entry into the host-cell cytoplasm, Shigella deliver a subset of effectors into the host cells through the type III secretion system. The effectors induce membrane ruffling through the stimulation of the Rac1-WAVE-Arp2/3 pathway, enabling bacterial entry into the epithelial cells. During multiplication within the cells, Shigella secrete another subset of effectors. VirG induces actin polymerization at one pole of the bacteria, allowing the bacteria to spread intracellularly and to infect adjacent cells. OspF, OspG and IpaH(9.8) downregulate the production of proinflammatory cytokines such as IL-8, helping bacteria circumvent the innate immune response.

Interactions and regulation (reference wiring, genes placed by orthology):
Key: -> activation, -| inhibition, => induced expression, =| repressed expression, --- binding, -+- dissociation, ..> indirect effect, -/- lost interaction, ... state change.
the complex of VCL + TLN1/TLN2 -> 138164246 [ACTB_G1]/138167851 [ACTB_G1]/138168839 [ACTB_G1]
the complex of ITGA5 + ITGB1 -> SRC; PTK2
the complex of ITGA5 + ITGB1 --- ACTN4/ACTN1; ILK; TLN1/TLN2
TLN1/TLN2 --- VCL
ILK -> 138164246 [ACTB_G1]/138167851 [ACTB_G1]/138168839 [ACTB_G1]
ACTN4/ACTN1 -> 138164246 [ACTB_G1]/138167851 [ACTB_G1]/138168839 [ACTB_G1]
PTK2 --- TLN1/TLN2
PTK2 -> CTTN/HCLS1; the complex of BCAR1/138163037 [BCAR1] + CRK/CRKL; PXN (phosphorylation)
PTK2 -> RHOA/138169606 [RHOA] (indirect effect)
RHOA/138169606 [RHOA] -> DIAPH1; ROCK1/ROCK2
DIAPH1 -> 138164246 [ACTB_G1]/138167851 [ACTB_G1]/138168839 [ACTB_G1] (indirect effect)
ROCK1/ROCK2 -> MYL2 group (MYL2, MYL5, MYL7, MYL9, MYL10, MYL11) (phosphorylation)
MYL2 group -> 138164246 [ACTB_G1]/138167851 [ACTB_G1]/138168839 [ACTB_G1] (indirect effect)
PXN -> the complex of BCAR1/138163037 [BCAR1] + CRK/CRKL
PXN -> CDC42 (indirect effect)
the complex of BCAR1/138163037 [BCAR1] + CRK/CRKL -> ELMO1/ELMO2
CTTN/HCLS1 -> CRK/CRKL; ACTR2 group (ACTR2, ACTR3B, ARPC5, ARPC5L, ARPC4, ARPC3, ARPC1B, ARPC1A, ARPC2, 138146099 [ACTR3])
ACTR2 group -> 138164246 [ACTB_G1]/138167851 [ACTB_G1]/138168839 [ACTB_G1]
SRC --- TLN1/TLN2
SRC -> CTTN/HCLS1; the complex of BCAR1/138163037 [BCAR1] + CRK/CRKL; PXN (phosphorylation)
SRC -> RHOA/138169606 [RHOA] (indirect effect)
the complex of DOCK1 + ELMO1/ELMO2 -> RAC1
RAC1 -> WASF1/WASF2
WASF1/WASF2 -> ACTR2 group
CDC42 --- WASL
WASL -> ACTR2 group
WASL --- VCL
VCL --- PFN1 group (PFN1, PFN3, PFN4, PFN2)
1-Phosphatidyl-1D-myo-inositol 5-phosphate -> EGFR
EGFR -> PIK3CB group (PIK3CB, PIK3CD, PIK3CA, PIK3R2, PIK3R1, 138165020 [PIK3R1_2_3], 138165383 [PIK3R1_2_3])
PIK3CB group -> Phosphatidylinositol-3,4,5-trisphosphate
Phosphatidylinositol-3,4,5-trisphosphate -> CYTH1 group (CYTH1, CYTH4, CYTH3, CYTH2); AKT3/AKT2/AKT1
CYTH1 group -> ARF6
ARF6 -> ARF1
ARF1 -> WASF1/WASF2
AKT3/AKT2/AKT1 -> MDM2/138153099 [MDM2] (phosphorylation)
AKT3/AKT2/AKT1 -> RPS6KB1/138161665 [RPS6KB]/138161684 [RPS6KB] (phosphorylation, indirect effect)
AKT3/AKT2/AKT1 -| FOXO1 group (FOXO1, FOXO3, FOXO4, FOXO6); GSK3A/GSK3B (phosphorylation)
MDM2/138153099 [MDM2] -| TP53
TP53 => BCL2L1; BCL2
ATM -> TP53
PLCB4 group (PLCB4, PLCB1, PLCB3, PLCB2, PLCD4, PLCD3, PLCD1, PLCE1, PLCG1, PLCG2, PLCZ1, 138164108 [PLCB]) -> D-myo-Inositol 1,4,5-trisphosphate
D-myo-Inositol 1,4,5-trisphosphate -> ITPR1/ITPR3/138175799 [ITPR2]
ITPR1/ITPR3/138175799 [ITPR2] -> Calcium cation
CAPN1/CAPN2 -| TP53 (phosphorylation)
the complex of HK1 group (HK1, HK2, HK3, 138148653 [HK]) + VDAC1 -| BAX (indirect effect)
BAX -> 138146538 [CYC] (indirect effect)
IL1B -> 138171194 [IL1R1]
138171194 [IL1R1] -> TRAF6 (indirect effect)
TRAF6 -> TAB1/TAB2/TAB3
TAB1/TAB2/TAB3 -> CHUK/IKBKB (phosphorylation)
Lipopolysaccharide -> CD14
CD14 -> TLR4
TLR4 -> TRAF6 (indirect effect)
TNF -> TNFRSF1A
TNFRSF1A -> the complex of TRAF2/TRAF5 + RIPK1 + TRADD
the complex of TRAF2/TRAF5 + RIPK1 + TRADD -> TAB1/TAB2/TAB3
TLR5 -> TRAF6 (indirect effect)
UBE2V1/UBE2V2 -> TRAF2/TRAF5 (ubiquitination)
TNIP1 -| IKBKG
the complex of CHUK/IKBKB + IKBKG phosphorylates NFKBIA/NFKBIB
NFKBIA/NFKBIB -+- the complex of NFKB1 + RELA
the complex of NFKB1 + RELA => TNF; 138164129 [IL8]; TIFA
the complex of RBX1/SKP1/138156303 [CUL1] + BTRC/FBXW11 + UBE2D4 group (UBE2D4, UBE2D3, UBE2D1, UBE2D2) -> NFKBIA/NFKBIB (ubiquitination)
Diacylglycerol -> PRKCD group (PRKCD, PRKCE, 138175813 [PRKCQ], 138176134 [PRKCQ])
PRKCD group -> TRAF2 (indirect effect)
TRAF2 -> RIPK1
RIPK1 -> TAB1/TAB2/TAB3
the complex of RBCK1 + RNF31 + SHARPIN -> RIPK1 (ubiquitination)
Diacylglycerol -> BCL10 (indirect effect)
BCL10 -> TRAF6
D-glycero-beta-D-manno-Heptose 1,7-bisphosphate -> TIFA (indirect effect)
TIFA -> TRAF6
UBE2V1/UBE2V2 -> TRAF6
the complex of NOD1 + ARHGEF2 -> RIPK2
RIPK2 -> CHUK/IKBKB (phosphorylation)
RIPK2 -> MAPK8/MAPK9/MAPK10 (indirect effect)
RIPK2 => BCL2 (indirect effect)
CGAS -> STING1 via Cyclic GMP-AMP
ARF1 -> STING1
STING1 -> TBK1
TBK1 -> IRF3
IRF3 => 138161237 [IFNB]
MAPK3/MAPK1 -> RPS6KA5 (phosphorylation)
RPS6KA5 -> 138149903 [H3] group (138149903 [H3], 138158258 [H3], 138162727 [H3], 138176561 [H3]); CBX3 (phosphorylation)
138149903 [H3] group => 138164129 [IL8]
CBX3 => 138164129 [IL8]
the complex of ATG16L1 + ATG5 + ATG12 -> MAP1LC3C group (MAP1LC3C, MAP1LC3A, MAP1LC3B, 138171004 [MAP1LC])
MYD88 -> TBK1 (indirect effect)
RRAGD/RRAGC/138141650 [RRAGA_B] -> MTOR/RPTOR/AKT1S1
1-Phosphatidyl-1D-myo-inositol 3-phosphate --- WIPI1/WIPI2
WIPI1/WIPI2 --- TECPR1
TECPR1 --- ATG5
MAP1LC3C group --- SQSTM1; CALCOCO2
CALCOCO2 --- 138144146 [RP-S27Ae] group (138144146 [RP-S27Ae], 138153247 [RP-S27Ae], 138162403 [RP-S27Ae], 138153178 [UBB_C]); SEPTIN2 group (SEPTIN2, SEPTIN9, SEPTIN12, SEPTIN3, SEPTIN11, SEPTIN6, SEPTIN8, SEPTIN7, 138171377 [SEPT2], 138148589 [SEPT6_8_11])
SQSTM1 --- 138144146 [RP-S27Ae] group; SEPTIN2 group
C3 is linked to ATG16L1 (relation type not given)
ATG16L1 is linked to MAP1LC3C group (relation type not given)
FNBP1/FNBP1L -| SQSTM1; CALCOCO2 (indirect effect)
138172922 [NLRP3] -> 138158902 [PYCARD]/138158903 [PYCARD]

Genes:
HK1 (138148651): hexokinase [K00844; EC 2.7.1.1]
138148653: hexokinase [K00844; EC 2.7.1.1]
HK2 (138152146): hexokinase [K00844; EC 2.7.1.1]
HK3 (138153392): hexokinase [K00844; EC 2.7.1.1]
PIK3C3 (138151938): phosphatidylinositol 3-kinase [K00914; EC 2.7.1.137]
PIK3CB (138142833): phosphatidylinositol-4,5-bisphosphate 3-kinase catalytic subunit alpha/beta/delta [K00922; EC 2.7.1.153]
PIK3CD (138154225): phosphatidylinositol-4,5-bisphosphate 3-kinase catalytic subunit alpha/beta/delta [K00922; EC 2.7.1.153]
PIK3CA (138174464): phosphatidylinositol-4,5-bisphosphate 3-kinase catalytic subunit alpha/beta/delta [K00922; EC 2.7.1.153]
PLCG1 (138142530): phosphatidylinositol phospholipase C, gamma-1 [K01116; EC 3.1.4.11]
CAPN1 (138144831): calpain-1 [K01367; EC 3.4.22.52]
BAX (138173347): apoptosis regulator BAX [K02159]
BCL2 (138170732): apoptosis regulator Bcl-2 [K02161]
NFKB1 (138165627): nuclear factor NF-kappa-B p105 subunit [K02580]
NFKBIB (138154121): NF-kappa-B inhibitor beta [K02581]
PIK3R2 (138143450): phosphoinositide-3-kinase regulatory subunit alpha/beta/delta [K02649]
138165020: phosphoinositide-3-kinase regulatory subunit alpha/beta/delta [K02649]
138165383: phosphoinositide-3-kinase regulatory subunit alpha/beta/delta [K02649]
PIK3R1 (138167502): phosphoinositide-3-kinase regulatory subunit alpha/beta/delta [K02649]
RIPK1 (138173542): (RefSeq) receptor-interacting serine\/threonine-protein kinase 1 isoform X1 [K02861; EC 2.7.11.1]
138144146: ubiquitin-ribosomal protein eS31 fusion protein-like [K02977]
138153247: ubiquitin-ribosomal protein eS31 fusion protein-like [K02977]
138162403: ubiquitin-ribosomal protein eS31 fusion protein-like [K02977]
GSK3B (138147461): (RefSeq) glycogen synthase kinase-3 beta isoform X1 [K03083; EC 2.7.11.26]
SKP1 (138164219): S-phase kinase-associated protein 1 [K03094]
TNF (138150294): tumor necrosis factor superfamily, member 2 [K03156]
TNFRSF1A (138175627): tumor necrosis factor receptor superfamily member 1A [K03158]
TRADD (138159431): tumor necrosis factor receptor type 1-associated DEATH domain protein [K03171]
TRAF2 (138176711): TNF receptor-associated factor 2 [K03173; EC 2.3.2.27]
TRAF6 (138163841): TNF receptor-associated factor 6 [K03175; EC 2.3.2.27]
138156303: cullin-1 [K03347]
BTRC (138169386): F-box and WD-40 domain protein 1/11 [K03362]
FBXW11 (138172652): F-box and WD-40 domain protein 1/11 [K03362]
CAPN2 (138141764): calpain-2 [K03853; EC 3.4.22.53]
RBX1 (138173025): E3 ubiquitin-protein ligase RBX1 [K03868; EC 2.3.2.32]
C3 (138157361): complement component 3 [K03990]
EGFR (138157940): (RefSeq) epidermal growth factor receptor [K04361; EC 2.7.10.1]
MAPK3 (138142603): (RefSeq) mitogen-activated protein kinase 3 isoform X1 [K04371; EC 2.7.11.24]
MAPK1 (138171419): (RefSeq) mitogen-activated protein kinase 1 [K04371; EC 2.7.11.24]
138171194: interleukin 1 receptor type I [K04386]
CD14 (138174161): monocyte differentiation antigen CD14 [K04391]
RAC1 (138158739): Ras-related C3 botulinum toxin substrate 1 [K04392]
CDC42 (138154061): cell division control protein 42 [K04393]
TAB1 (138173005): TAK1-binding protein 1 [K04403]
TAB2 (138147301): TAK1-binding protein 2 [K04404]
CRK (138162485): C-crk adapter molecule crk [K04438]
CRKL (138171408): C-crk adapter molecule crk [K04438]
MAPK8 (138145585): (RefSeq) mitogen-activated protein kinase 8 isoform X1 [K04440; EC 2.7.11.24]
MAPK9 (138153422): (RefSeq) mitogen-activated protein kinase 9 isoform X1 [K04440; EC 2.7.11.24]
MAPK10 (138165197): (RefSeq) mitogen-activated protein kinase 10 isoform X1 [K04440; EC 2.7.11.24]
MAPK14 (138150120): (RefSeq) mitogen-activated protein kinase 14 isoform X1 [K04441; EC 2.7.11.24]
MAPK13 (138150124): (RefSeq) mitogen-activated protein kinase 13 isoform X1 [K04441; EC 2.7.11.24]
MAPK11 (138173051): (RefSeq) mitogen-activated protein kinase 11 [K04441; EC 2.7.11.24]
MAPK12 (138173052): (RefSeq) mitogen-activated protein kinase 12 isoform X1 [K04441; EC 2.7.11.24]
RPS6KA5 (138159683): (RefSeq) ribosomal protein S6 kinase alpha-5 isoform X1 [K04445; EC 2.7.11.1]
TP53 (138173979): tumor protein p53 [K04451]
AKT3 (138143237): (RefSeq) RAC-gamma serine\/threonine-protein kinase [K04456; EC 2.7.11.1]
AKT2 (138154252): (RefSeq) RAC-beta serine\/threonine-protein kinase [K04456; EC 2.7.11.1]
AKT1 (138173755): (RefSeq) RAC-alpha serine\/threonine-protein kinase isoform X1 [K04456; EC 2.7.11.1]
CHUK (138148571): (RefSeq) inhibitor of nuclear factor kappa-B kinase subunit alpha isoform X1 [K04467; EC 2.7.11.10]
RHOA (138167109): Ras homolog gene family, member A [K04513]
138169606: Ras homolog gene family, member A [K04513]
ROCK1 (138170431): (RefSeq) rho-associated protein kinase 1 isoform X1 [K04514; EC 2.7.11.39]
IL1B (138160790): interleukin 1 beta [K04519]
BCL2L1 (138150445): Bcl-2-like 1 (apoptosis regulator Bcl-X) [K04570]
RPS6KB1 (138153771): (RefSeq) ribosomal protein S6 kinase beta-1 isoform X1 [K04688; EC 2.7.11.1]
138161665: ribosomal protein S6 kinase beta-2 [K04688; EC 2.7.11.1]
138161684: ribosomal protein S6 kinase beta-2 [K04688; EC 2.7.11.1]
ATM (138155317): (RefSeq) serine-protein kinase ATM [K04728; EC 2.7.11.1]
MYD88 (138158225): myeloid differentiation primary response protein MyD88 [K04729]
NFKBIA (138156812): NF-kappa-B inhibitor alpha [K04734]
RELA (138144857): transcription factor p65 [K04735]
ITPR1 (138158103): inositol 1,4,5-triphosphate receptor type 1 [K04958]
138175799: inositol 1,4,5-trisphosphate-gated calcium channel ITPR2 isoform X1 [K04959]
ITPR3 (138150079): inositol 1,4,5-triphosphate receptor type 3 [K04960]
TBK1 (138155514): (RefSeq) serine\/threonine-protein kinase TBK1 isoform X1 [K05410; EC 2.7.11.10]
IRF3 (138173331): interferon regulatory factor 3 [K05411]
138161237: interferon beta-like [K05415]
CSF2 (138163975): granulocyte-macrophage colony-stimulating factor [K05427]
IL18 (138155258): interleukin-18 isoform X1 [K05482]
138164246: actin, cytoplasmic 2-like [K05692]
138167851: LOW QUALITY PROTEIN: actin, cytoplasmic 1-like [K05692]
138168839: actin, cytoplasmic 2-like [K05692]
ACTN4 (138154071): actinin alpha 1/4 [K05699]
ACTN1 (138164311): actinin alpha 1/4 [K05699]
VCL (138146411): vinculin [K05700]
SRC (138142500): (RefSeq) proto-oncogene tyrosine-protein kinase Src isoform X1 [K05704; EC 2.7.10.2]
ITGB1 (138159995): integrin beta 1 [K05719]
PTK2 (138155932): (RefSeq) focal adhesion kinase 1 isoform X1 [K05725; EC 2.7.10.2]
BCAR1 (138160860): breast cancer anti-estrogen resistance 1 [K05726]
138163037: breast cancer anti-estrogen resistance 1 [K05726]
DIAPH1 (138176591): diaphanous 1 [K05740]
WASF2 (138154569): WAS protein family, member 2 [K05748]
WASF1 (138152958): WAS protein family, member 1 [K05753]
ARPC5 (138150989): actin related protein 2/3 complex, subunit 5 [K05754]
ARPC5L (138157196): actin related protein 2/3 complex, subunit 5 [K05754]
ARPC4 (138158073): actin related protein 2/3 complex, subunit 4 [K05755]
ARPC3 (138156499): actin related protein 2/3 complex, subunit 3 [K05756]
ARPC1B (138158625): actin related protein 2/3 complex, subunit 1A/1B [K05757]
ARPC1A (138158636): actin related protein 2/3 complex, subunit 1A/1B [K05757]
ARPC2 (138151641): actin related protein 2/3 complex, subunit 2 [K05758]
PFN1 (138142198): profilin [K05759]
PFN3 (138153396): profilin [K05759]
PFN4 (138168293): profilin [K05759]
PFN2 (138174422): profilin [K05759]
PXN (138156491): paxillin [K05760]
PLCD4 (138151629): phosphatidylinositol phospholipase C, delta [K05857; EC 3.1.4.11]
PLCD3 (138152753): phosphatidylinositol phospholipase C, delta [K05857; EC 3.1.4.11]
PLCD1 (138158274): phosphatidylinositol phospholipase C, delta [K05857; EC 3.1.4.11]
PLCB4 (138144117): phosphatidylinositol phospholipase C, beta [K05858; EC 3.1.4.11]
PLCB1 (138144134): phosphatidylinositol phospholipase C, beta [K05858; EC 3.1.4.11]
PLCB3 (138144804): phosphatidylinositol phospholipase C, beta [K05858; EC 3.1.4.11]
138164108: phosphatidylinositol phospholipase C, beta [K05858; EC 3.1.4.11]
PLCB2 (138175384): phosphatidylinositol phospholipase C, beta [K05858; EC 3.1.4.11]
PLCG2 (138149213): phosphatidylinositol phospholipase C, gamma-2 [K05859; EC 3.1.4.11]
PLCE1 (138169629): phosphatidylinositol phospholipase C, epsilon [K05860; EC 3.1.4.11]
PLCZ1 (138175587): phosphatidylinositol phospholipase C, zeta [K05861; EC 3.1.4.11]
VDAC1 (138164218): voltage-dependent anion channel protein 1 [K05862]
PRKCD (138166991): (RefSeq) protein kinase C delta type [K06068; EC 2.7.11.13]
CTTN (138144953): cortactin [K06106]
HCLS1 (138154669): cortactin [K06106]
CD44 (138163831): CD44 antigen [K06256]
TLN1 (138161952): talin [K06271]
TLN2 (138169167): talin [K06271]
ILK (138176926): (RefSeq) integrin-linked protein kinase isoform X1 [K06272; EC 2.7.11.1]
ITGA5 (138171677): integrin alpha 5 [K06484]
138153099: E3 ubiquitin-protein ligase Mdm2 [K06643; EC 2.3.2.27]
MDM2 (138155852): E3 ubiquitin-protein ligase Mdm2 [K06643; EC 2.3.2.27]
UBE2D4 (138160804): ubiquitin-conjugating enzyme E2 D [K06689; EC 2.3.2.23]
UBE2D3 (138166101): ubiquitin-conjugating enzyme E2 D [K06689; EC 2.3.2.23]
UBE2D1 (138172169): ubiquitin-conjugating enzyme E2 D [K06689; EC 2.3.2.23]
UBE2D2 (138174140): ubiquitin-conjugating enzyme E2 D [K06689; EC 2.3.2.23]
FOXO1 (138143406): forkhead box protein O1 [K07201]
MTOR (138154328): (RefSeq) serine\/threonine-protein kinase mTOR [K07203; EC 2.7.11.1]
RPTOR (138142955): regulatory associated protein of mTOR [K07204]
IKBKB (138152084): (RefSeq) inhibitor of nuclear factor kappa-B kinase subunit beta isoform X1 [K07209; EC 2.7.11.10]
IKBKG (138142668): (RefSeq) NF-kappa-B essential modulator isoform X1 [K07210]
BCL10 (138166166): B-cell CLL/lymphoma 10 [K07368]
ARF1 (138167157): ADP-ribosylation factor 1/2 [K07937]
ARF6 (138156844): ADP-ribosylation factor 6 [K07941]
PIK3R4 (138161644): (RefSeq) phosphoinositide 3-kinase regulatory subunit 4 [K08333; EC 2.7.11.1]
BECN1 (138145936): beclin [K08334]
ATG12 (138161074): ubiquitin-like protein ATG12 [K08336]
ATG5 (138153001): autophagy-related protein 5 [K08339]
CAPNS1 (138154325): calpain, small subunit 1 [K08583]
NOD1 (138161733): nucleotide-binding oligomerization domain-containing protein 1 [K08727]
138146538: cytochrome c-like [K08738]
138153178: ubiquitin B/C [K08770]
GSK3A (138161893): (RefSeq) LOW QUALITY PROTEIN: glycogen synthase kinase-3 alpha [K08822; EC 2.7.11.26]
RIPK2 (138160142): (RefSeq) receptor-interacting serine\/threonine-protein kinase 2 isoform X1 [K08846; EC 2.7.11.1]
FOXO3 (138152977): forkhead box protein O3 [K09408]
TRAF5 (138177552): TNF receptor-associated factor 5 [K09849]
138164129: interleukin 8 [K10030]
TLR4 (138150398): toll-like receptor 4 [K10160]
TLR5 (138141767): toll-like receptor 5 [K10168]
MYL2 (138156232): myosin regulatory light chain 2 [K10351]
MAP1LC3C (138143218): microtubule-associated protein 1 light chain [K10435]
MAP1LC3A (138153466): microtubule-associated protein 1 light chain [K10435]
MAP1LC3B (138159339): microtubule-associated protein 1 light chain [K10435]
138171004: microtubule-associated protein 1 light chain [K10435]
RBCK1 (138150435): RanBP-type and C3HC4-type zinc finger-containing protein 1 [K10630; EC 2.3.2.31]
UBE2V1 (138149399): ubiquitin-conjugating enzyme E2 variant [K10704]
UBE2V2 (138170521): ubiquitin-conjugating enzyme E2 variant [K10704]
138149903: histone H3 [K11253]
138158258: histone H3.3A-like [K11253]
138162727: histone H3-like [K11253]
138176561: histone H3.3A-like [K11253]
CBX3 (138161775): chromobox protein 3 [K11586]
RNF31 (138168922): E3 ubiquitin-protein ligase RNF31 [K11974; EC 2.3.2.31]
FOXO4 (138141671): forkhead box protein O4 [K12358]
ELMO1 (138158265): engulfment and cell motility protein 1 [K12366]
CCL5 (138162112): C-C motif chemokine 5 [K12499]
STING1 (138174135): stimulator of interferon genes protein isoform X1 [K12654]
MYL5 (138149538): myosin regulatory light chain 5 [K12753]
MYL7 (138149244): myosin regulatory light chain 7 [K12754]
MYL9 (138153557): myosin regulatory light chain 9 [K12755]
MYL10 (138162067): myosin regulatory light chain 10 [K12756]
MYL11 (138158613): fast skeletal myosin light chain 2 [K12758]
ARHGEF2 (138153699): Rho guanine nucleotide exchange factor 2 [K12791]
TAB3 (138144322): TAK1-binding protein 3 [K12793]
138158902: apoptosis-associated speck-like protein containing a CARD isoform X1 [K12799]
138158903: apoptosis-associated speck-like protein containing a CARD [K12799]
138172922: NACHT, LRR and PYD domains-containing protein 3 [K12800]
DOCK1 (138172127): dedicator of cytokinesis protein 1 [K13708]
SQSTM1 (138153549): sequestosome 1 [K14381]
BNIP3 (138172111): BCL2/adenovirus E1B 19 kDa protein-interacting protein 3 [K15464]
AKT1S1 (138173324): proline-rich AKT1 substrate 1 [K16184]
138141650: Ras-related GTP-binding protein A/B [K16185]
RRAGD (138143852): Ras-related GTP-binding protein C/D [K16186]
RRAGC (138146244): Ras-related GTP-binding protein C/D [K16186]
SEPTIN9 (138152673): septin 3/9/12 [K16938]
SEPTIN12 (138162448): septin 3/9/12 [K16938]
SEPTIN3 (138169842): septin 3/9/12 [K16938]
138148589: septin 6/8/11 [K16939]
SEPTIN11 (138164712): septin 6/8/11 [K16939]
SEPTIN6 (138172415): septin 6/8/11 [K16939]
SEPTIN8 (138173771): septin 6/8/11 [K16939]
SEPTIN2 (138157679): septin 2 [K16942]
138171377: septin 2 [K16942]
SEPTIN7 (138158268): septin 7 [K16944]
ACTR2 (138146842): actin-related protein 2 [K17260]
ROCK2 (138146817): (RefSeq) rho-associated protein kinase 2 isoform X1 [K17388; EC 2.7.11.39]
CGAS (138145380): cyclic GMP-AMP synthase [K17834; EC 2.7.7.86]
FOXO6 (138146336): forkhead box protein O6 [K17847]
ATG14 (138164173): beclin 1-associated autophagy-related key regulator [K17889]
ATG16L1 (138173256): autophagy-related protein 16-1 [K17890]
WIPI1 (138152598): autophagy-related protein 18 [K17908]
WIPI2 (138158651): autophagy-related protein 18 [K17908]
TECPR1 (138158729): tectonin beta-propeller repeat-containing protein 1 [K17988]
PRKCE (138148800): (RefSeq) protein kinase C epsilon type [K18050; EC 2.7.11.13]
138175813: protein kinase C theta type [K18052; EC 2.7.11.13]
138176134: protein kinase C theta type [K18052; EC 2.7.11.13]
CYTH1 (138152362): cytohesin [K18441]
CYTH4 (138156649): cytohesin [K18441]
CYTH3 (138158738): cytohesin [K18441]
CYTH2 (138173374): cytohesin [K18441]
138146099: actin-related protein 3 [K18584]
ACTR3B (138158214): actin-related protein 3 [K18584]
ELMO2 (138141837): engulfment and cell motility protein 2 [K18985]
FNBP1 (138147120): formin-binding protein 1 [K20121]
FNBP1L (138147873): formin-binding protein 1 [K20121]
SHARPIN (138168050): shank-associated RH domain-interacting protein [K20894]
CALCOCO2 (138143142): calcium-binding and coiled-coil domain-containing protein 2 [K21348]
WASL (138160549): neural Wiskott-Aldrich syndrome protein [K23612]
TIFA (138166819): TRAF-interacting protein with FHA domain-containing protein A [K23826]
TNIP1 (138172759): TNFAIP3-interacting protein 1 [K23829]
